Organism: Saccharothrix variisporea. Proteins placed by automatic annotation (unreviewed entries).

Sub-pathway: UDP-alpha-D-glucuronate from UDP-alpha-D-glucose
Step 1 of 1: UDP-glucose 6-dehydrogenase (EC 1.1.1.22). Genes: DFJ66_1966 (A0A495X7X8), DFJ66_4767 (A0A495XBV7)
  UDP-alpha-D-glucose + 2 NAD(+) + H2O = UDP-alpha-D-glucuronate + 2 NADH + 3 H(+) [RHEA:23596]

Pathway: UDP-alpha-D-glucuronate biosynthesis (nucleotide-sugar biosynthesis) in Saccharothrix variisporea.
